Exchange and demand reactions in Pseudovibrio stylochi UST20140214 052
Subsystem of EMBL GEMs Pseudovibrio stylochi UST20140214 052, a genome-scale metabolic model of Pseudovibrio stylochi UST20140214 052. It holds 171 reactions.

Boundary reactions, extracellular space, both ways: (R)-Propane-1,2-diol; D-Glucose; H2O; 2',3'-Cyclic AMP; 2',3'-Cyclic CMP; 2',3'-Cyclic GMP; 2',3'-Cyclic UMP; 2,3-diaminopropionate; H+; 2-Phosphoglycolate; D-Glycerate 2-phosphate; L-Leucine; 3'-AMP; 3'-cmp; 3'-GMP; 3 Hydroxyphenylacetic acid; 3-Methylbutanoic acid; 3-Phospho-D-glycerate; 3'-UMP; 4-Hydroxybenzaldehyde; 4-Hydroxy-L-threonine; Chloride; Dextrin; L-Arabinose; Acetoacetate; Acetaldehyde; N-Acetyl-D-glucosamine; Acetate; Choline; Cis-Aconitate; Phosphate; Ammonium; Agmatine; Aminoimidazole-riboside; D-Alanyl-D-alanine; D-Alanine; Glycine; L-Arginine; Maltose; N-Acetyl-D-glucosamine(anhydrous)N-Acetylmuramic acid; D Arabinose; Fe3+; L-Lysine; L-Aspartate; Arsenite; Arsenate; Potassium; L-Proline; Cellobiose; Methanol; Butanol; Butyrate (n-C4:0); Benzaldehyde; Benzoate; Calcium; Citrate; Magnesium; Mn2+; Co2+; Zinc; Succinate; Formate; Oxalate; CO2; Cu2+; O2; L-Glutamate; Dodecanoate (n-C12:0); Deoxyribose; 1-deoxy-D-xylulose; D-Galacturonate; Hexadecanoate (n-C16:0); Hexadecenoate (n-C16:1); Octadecanoate (n-C18:0); Octadecenoate (n-C18:1); Tetradecanoate (n-C14:0); Ethanolamine; Ethanol; H2; Fe2+; Enterochelin; Fe-enterobactin; Formamide; Folate; D-Fructose; Fumarate; Sn-Glycero-3-phosphocholine; Sn-Glycero-3-phospho-1-inositol; Glycerophosphoserine; D-Glucarate; D-Glucuronate; Beta-1,3/1,4-glucan (Barley, n=6, Glc beta1->3,4 Glc); Beta-1,3/1,4-glucan (Barley, n=4, Glc beta1->3,4 Glc); Glycerol 3-phosphate; Glycine betaine; Glycerol 2-phosphate; Glycerol; Guanosine; Guanine; L-gulonate; Carbonic acid; Hydrogen sulfide; L-Histidine; 4-Hydroxyphenylacetate; Hypoxanthine; Isocitrate; Indole 3 acetaldehyde; L-Idonate; L-Isoleucine; Indole; Myo-Inositol; KDO(2)-lipid IV(A); Laminaribiose; Laminarin (n=30 repeat units, beta -1,3 glc); Maltoheptaose; D-Mannose 1-phosphate; D-Mannose 6-phosphate; Two linked disacharide pentapeptide murein units (uncrosslinked, middle of chain); Two disacharide linked murein units, pentapeptide crosslinked tetrapeptide (A2pm->D-ala) (middle of chain); Three disacharide linked murein units (pentapeptide crosslinked tetrapeptide (A2pm->D-ala) tetrapeptide corsslinked tetrapeptide (A2pm->D-ala)) (middle of chain); Two disacharide linked murein units, tetrapeptide corsslinked tetrapeptide (A2pm->D-ala) (middle of chain); Three disacharide linked murein units (tetrapeptide crosslinked tetrapeptide (A2pm->D-ala) & tetrapeptide corsslinked tetrapeptide (A2pm->D-ala)) (middle of chain); Two linked disacharide pentapeptide and tetrapeptide murein units (uncrosslinked, middle of chain); Two linked disacharide tetrapeptide murein units (uncrosslinked, middle of chain); Two linked disacharide tetrapeptide and tripeptide murein units (uncrosslinked, middle of chain); Two linked disacharide pentapeptide and tripeptide murein units (uncrosslinked, middle of chain); L-Methionine; Molybdate; Methanesulfonate; Nitrite; Nitrate; Oxaloacetate; Phenylacetaldehyde; Phenylacetic acid; Propionate (n-C3:0); Phenylpropanoate; L-Prolinylglycine; Putrescine; Pyruvate; UDPglucose; Sulfate; L-Tryptophan; L-Tyrosine; L-Valine; Raffinose; Ribitol; Spermidine; D-Ribose; L-Rhamnose; Salmochelin-S4-Fe-III.

Boundary reactions, extracellular space, both ways: Salmochelin-S4; Sulfur; Sucrose; D-tartrate; Tetrathionate; Trimethylamine; Trimethylamine N-oxide; Toluene; Trehalose; Thiosulfate; Tetradecenoate (n-C14:1); Xylotriose; D-Xylose; Xylobiose.

Boundary reactions, cytosol, leaves the system: 2-Octaprenyl-6-hydroxyphenol; 4-Hydroxy-benzyl alcohol; 5'-deoxyribose; Bis-molybdopterin guanine dinucleotide; Heme O; Lipoate (protein bound); Siroheme.